Organism: Flammeovirga agarivorans. Proteins placed by automatic annotation (unreviewed entries).

Sub-pathway: glycine from L-threonine
Step 1 of 2: L-threonine 3-dehydrogenase (EC 1.1.1.103). Genes: tdh (HGP29_22170, A0A7X8SPE6)
  L-threonine + NAD(+) = (2S)-2-amino-3-oxobutanoate + NADH + H(+) [RHEA:13161]
Step 2 of 2: glycine C-acetyltransferase (EC 2.3.1.29). Genes: kbl (HGP29_22175, A0A7X8SPI1)
  glycine + acetyl-CoA = (2S)-2-amino-3-oxobutanoate + CoA [RHEA:20736]

Pathway: L-threonine degradation via oxydo-reductase pathway (amino-acid degradation) in Flammeovirga agarivorans.
